EMBL GEMs Ruminococcaceae bacterium KHP2: Xylan Metabolism
Organism: Ruminococcaceae bacterium KHP2
4 reactions and 4 genes.
The model file names no subsystems; reactions are grouped by the subsystem or pathway that their identifiers have in BiGG, VMH, KEGG or MetaCyc, so a group may be only a fragment of its pathway.

- H2O + Xylan (12 backbone units, 3 glcur side chain) -> Xylan (4 backbone units, 1 glcur side chain) + Xylan (8 backbone units, 2 glcur side chain) in the extracellular space. Xylanase (endo-acting) (extracellular), encoded by WP_084329835.1 or WP_084330059.1.
- H2O + Xylan (8 backbone units, 2 glcur side chain) -> 2 Xylan (4 backbone units, 1 glcur side chain) in the extracellular space. Xylanase (endo-acting) (extracellular), encoded by WP_084329835.1 or WP_084330059.1.
- 2 H2O + Xylotriose <-> 3 D-Xylose in the cytosol. Exo-xylosidase, encoded by WP_084329048.1 or WP_084329687.1.
- H2O + Xylobiose <-> 2 D-Xylose in the cytosol. Exo-xylosidase, encoded by WP_084329048.1 or WP_084329687.1.